Organism: Candidatus Ornithobacterium hominis. Proteins placed by automatic annotation (unreviewed entries).

Sub-pathway: 1-deoxy-D-xylulose 5-phosphate from D-glyceraldehyde 3-phosphate and pyruvate
Step 1 of 1: 1-deoxy-D-xylulose-5-phosphate synthase (EC 2.2.1.7). Genes: dxs_2 (SAMEA104719789_01512, A0A383U2I9)
  D-glyceraldehyde 3-phosphate + pyruvate + H(+) = 1-deoxy-D-xylulose 5-phosphate + CO2 [RHEA:12605]

Pathway: 1-deoxy-D-xylulose 5-phosphate biosynthesis (metabolic intermediate biosynthesis) in Candidatus Ornithobacterium hominis.
